Organism: Vicia faba var. faba

Inferred computationally, by protein orthology, from the curated rice pathway; names of forms and residue numbers follow that pathway's proteins.

Steps, following the curated links (steps without a link are placed after those that make their inputs):

Step 1: Branched-chain amino acid aminotransferase
Reaction: 2OG + L-Val → KIV + L-Glu
Location: cytosol
Enzyme or catalyst: Vfaba.Hedin2.R1.1g375040, branched-chain-amino-acid:2-oxoglutarate transaminase activity (EC 2.6.1.42)
Where:
  2OG = 2-oxoglutarate(2-)
  L-Val = L-valine zwitterion
  KIV = 3-methyl-2-oxobutanoate
  L-Glu = L-glutamate(1-)
Follows, from another pathway: dihydroxy-acid dehydratase
Next: step 2

Step 2: 3-methyl-2-oxobutanoate hydroxymethyltransferase
Reaction: 5,10-methylene-THF + KIV + H2O → 2-dehydropantoate + THF
Location: cytosol
Enzyme or catalyst: 3-methyl-2-oxobutanoate hydroxymethyltransferase, 3-methyl-2-oxobutanoate hydroxymethyltransferase activity (EC 2.1.2.11)
Where:
  5,10-methylene-THF = (6R)-5,10-methylenetetrahydrofolic acid
  2-dehydropantoate = 2-dehydropantoic acid
  THF = (6S)-5,6,7,8-tetrahydrofolate(2-)
  3-methyl-2-oxobutanoate hydroxymethyltransferase = any of Vfaba.Hedin2.R1.4g045520, Homologues of 3-methyl-2-oxobutanoate hydroxymethyltransferase (LOC_OS01G12570.1)
  Homologues of 3-methyl-2-oxobutanoate hydroxymethyltransferase (LOC_OS01G12570.1) = any of Vfaba.Hedin2.R1.1g025280, Vfaba.Hedin2.R1.4g045520, Vfaba.Hedin2.R1.Ung012080, Vfaba.Hedin2.R1.6g052240, Vfaba.Hedin2.R1.2g059440

Step 3: Pantoate--beta-alanine ligase
Reaction: L-pantoate + b-Ala + ATP → PanK + PPi + AMP
Location: cytosol
Enzyme or catalyst: Vfaba.Hedin2.R1.5g041560, pantoate-beta-alanine ligase activity (EC 6.3.2.1)
Where:
  L-pantoate = (R)-pantoate
  b-Ala = beta-alanine zwitterion
  PanK = (R)-pantothenate
Leads on, in another pathway, to: Pantothenate kinase

Genes (7): Vfaba.Hedin2.R1.1g025280, Vfaba.Hedin2.R1.1g375040, Vfaba.Hedin2.R1.2g059440, Vfaba.Hedin2.R1.4g045520, Vfaba.Hedin2.R1.5g041560, Vfaba.Hedin2.R1.6g052240, Vfaba.Hedin2.R1.Ung012080

Pathway: Pantothenate biosynthesis II
Plant Reactome R-VFA-1119544; GO: pantothenate biosynthetic process (GO:0015940)

Parent pathway: Cofactor biosyntheses